Formaldehyde degradation in Methylobacterium radiodurans

Class: One-carbon metabolism. Proteins placed by automatic annotation (unreviewed entries).

Sub-pathway: formate from formaldehyde (H(4)MPT route)
Step 3 of 5: methenyltetrahydromethanopterin cyclohydrolase (EC 3.5.4.27). Genes: mch (DK427_18445, A0A2U8VVR8)
  5,10-methenyl-5,6,7,8-tetrahydromethanopterin + H2O = N(5)-formyl-5,6,7,8-tetrahydromethanopterin + H(+) [RHEA:19053]
Step 4 of 5: formylmethanofuran--tetrahydromethanopterin N-formyltransferase (EC 2.3.1.101). Genes: fhcD (DK427_18415, A0A2U8VZ69)
  N-formylmethanofuran + 5,6,7,8-tetrahydromethanopterin + H(+) = N(5)-formyl-5,6,7,8-tetrahydromethanopterin + methanofuran [RHEA:18061]
